Pathway: Caprolactam degradation - Mycolicibacterium gilvum PYR-GCK
KEGG pathway mgi00930
Organism: Mycolicibacterium gilvum PYR-GCK (Prokaryotes > Bacteria > Actinomycetota > Mycolicibacterium)
Genes are placed on KEGG's reference pathway by orthology. The organism may not use every step.
Class: Metabolism > Xenobiotics biodegradation and metabolism

## Reactions
Cyclohexanone => epsilon-Caprolactone. Cyclohexanone + Oxygen + NADPH + H+ <=> epsilon-Caprolactone + NADP+ + H2O (R02231, EC 1.14.13.22). Catalysed by cyclohexanone monooxygenase: Mflv_1789.
Adipyl-CoA => 5-Carboxy-2-pentenoyl-CoA. Adipyl-CoA + FAD <=> 5-Carboxy-2-pentenoyl-CoA + FADH2 (R06943, EC 1.3.99.-). Catalysed by acyl-CoA dehydrogenase: Mflv_4370.
5-Carboxy-2-pentenoyl-CoA => (3S)-3-Hydroxyadipyl-CoA. 5-Carboxy-2-pentenoyl-CoA + H2O <=> (3S)-3-Hydroxyadipyl-CoA (R06942, EC 4.2.1.17). Catalysed by enoyl-CoA hydratase: Mflv_2036, Mflv_2557, Mflv_3669, Mflv_4270; 3-hydroxyacyl-CoA dehydrogenase / enoyl-CoA hydratase / 3-hydroxybutyryl-CoA epimerase: Mflv_1692.
(3S)-3-Hydroxyadipyl-CoA => 3-Oxoadipyl-CoA. (3S)-3-Hydroxyadipyl-CoA + NAD+ <=> 3-Oxoadipyl-CoA + NADH + H+ (R06941, EC 1.1.1.35). Catalysed by 3-hydroxyacyl-CoA dehydrogenase / enoyl-CoA hydratase / 3-hydroxybutyryl-CoA epimerase: Mflv_1692.
Cyclohexane => Cyclohexanol. Cyclohexane + Oxygen + NADH + H+ <=> Cyclohexanol + NAD+ + H2O (R06945, EC 1.14.15.3). Catalysed by alkane 1-monooxygenase: Mflv_3369, Mflv_4721.
